secondary metabolism > isoprenoids > carotenoids > lycopene epsilon cyclase
Eucalyptus grandis, MapMan bin assignment (MapMan 3, Phytozome 201)

Identifier: 16.1.4.4
Parent bin: secondary metabolism > isoprenoids > carotenoids

Genes assigned to this bin (1):
- LOC104438073 (lycopene epsilon cyclase, chloroplastic)
